Organism: Thalassotalea litorea. Proteins placed by automatic annotation (unreviewed entries).

Sub-pathway: 5-aminolevulinate from L-glutamyl-tRNA(Glu)
Step 1 of 2: glutamyl-tRNA reductase (EC 1.2.1.70). Genes: hemA (FE810_00875, A0A5R9IPR3)
  (S)-4-amino-5-oxopentanoate + tRNA(Glu) + NADP(+) = L-glutamyl-tRNA(Glu) + NADPH + H(+) [RHEA:12344]
Step 2 of 2: glutamate-1-semialdehyde 2,1-aminomutase (EC 5.4.3.8). Genes: hemL (FE810_11775, A0A5R9IQV7)
  (S)-4-amino-5-oxopentanoate = 5-aminolevulinate [RHEA:14265]

Sub-pathway: coproporphyrinogen-III from 5-aminolevulinate
Step 1 of 4: porphobilinogen synthase (EC 4.2.1.24). Genes: hemB (FE810_08125, A0A5R9IIY3)
  2 5-aminolevulinate = porphobilinogen + 2 H2O + H(+) [RHEA:24064]
Step 2 of 4: hydroxymethylbilane synthase (EC 2.5.1.61). Genes: hemC (FE810_11220, A0A5R9IN12)
  4 porphobilinogen + H2O = hydroxymethylbilane + 4 NH4(+) [RHEA:13185]
Step 3 of 4: uroporphyrinogen-III synthase (EC 4.2.1.75). Genes: FE810_11215 (A0A5R9IGI9)
  hydroxymethylbilane = uroporphyrinogen III + H2O [RHEA:18965]
Step 4 of 4: uroporphyrinogen decarboxylase (EC 4.1.1.37). Genes: hemE (FE810_11510, A0A5R9IHE4)
  uroporphyrinogen III + 4 H(+) = coproporphyrinogen III + 4 CO2 [RHEA:19865]

Sub-pathway: protoporphyrinogen-IX from coproporphyrinogen-III (AdoMet route)
Step 1 of 1: coproporphyrinogen dehydrogenase (EC 1.3.98.3). Genes: hemN (FE810_07010, A0A5R9IJE8)
  coproporphyrinogen III + 2 S-adenosyl-L-methionine = protoporphyrinogen IX + 2 5'-deoxyadenosine + 2 L-methionine + 2 CO2 [RHEA:15425]

Sub-pathway: protoporphyrinogen-IX from coproporphyrinogen-III (O2 route)
Step 1 of 1: coproporphyrinogen oxidase (EC 1.3.3.3). Genes: hemF (FE810_08890, A0A5R9IJC5)
  coproporphyrinogen III + O2 + 2 H(+) = protoporphyrinogen IX + 2 CO2 + 2 H2O [RHEA:18257]

Sub-pathway: protoporphyrin-IX from protoporphyrinogen-IX
Step 1 of 1. Genes: FE810_11785 (A0A5R9IFI0)
  protoporphyrinogen IX + 3 A = protoporphyrin IX + 3 AH2 [RHEA:62000]

Pathway: protoporphyrin-IX biosynthesis (porphyrin-containing compound metabolism) in Thalassotalea litorea.
